Lipid IV(A) biosynthesis in Shewanella insulae

Class: Glycolipid biosynthesis. Proteins placed by automatic annotation (unreviewed entries).

Sub-pathway: lipid IV(A) from (3R)-3-hydroxytetradecanoyl-[acyl-carrier-protein] and UDP-N-acetyl-alpha-D-glucosamine
Step 1 of 6: acyl-[acyl-carrier-protein]--UDP-N-acetylglucosamine O-acyltransferase (EC 2.3.1.129). Genes: lpxA (GNT65_06285, A0A6L7HVU6)
  a (3R)-hydroxyacyl-[ACP] + UDP-N-acetyl-alpha-D-glucosamine = a UDP-3-O-[(3R)-3-hydroxyacyl]-N-acetyl-alpha-D-glucosamine + holo-[ACP] [RHEA:67812]
Step 2 of 6: UDP-3-O-acyl-N-acetylglucosamine deacetylase (EC 3.5.1.108). Genes: lpxC (GNT65_19550, A0A6L7I2Q2)
  a UDP-3-O-[(3R)-3-hydroxyacyl]-N-acetyl-alpha-D-glucosamine + H2O = a UDP-3-O-[(3R)-3-hydroxyacyl]-alpha-D-glucosamine + acetate [RHEA:67816]
Step 4 of 6: UDP-2,3-diacylglucosamine diphosphatase (EC 3.6.1.54). Genes: lpxH (GNT65_06885, A0A6L7HVN3)
  UDP-2-N,3-O-bis[(3R)-3-hydroxytetradecanoyl]-alpha-D-glucosamine + H2O = 2-N,3-O-bis[(3R)-3-hydroxytetradecanoyl]-alpha-D-glucosaminyl 1-phosphate + UMP + 2 H(+) [RHEA:25213]
Step 6 of 6: tetraacyldisaccharide 4'-kinase (EC 2.7.1.130). Genes: lpxK (GNT65_07910, A0A6L7HWA8)
  a lipid A disaccharide + ATP = a lipid IVA + ADP + H(+) [RHEA:67840]
